One subsystem of KBase model GCF_000015205.1, a genome-scale metabolic model of Pyrobaculum islandicum DSM 4184: 9 reactions and 4 genes.
The model file names no subsystems; reactions are grouped by the subsystem or pathway that their identifiers have in BiGG, VMH, KEGG or MetaCyc, so a group may be only a fragment of its pathway.

1. D-ribulose 5-phosphate formate-lyase (L-3,4-dihydroxybutan-2-one 4-phosphate-forming), EC 4.1.99.12
   D-Ribulose5-phosphate -> Formate + H+ + 3-4-dihydroxy-2-butanone4-phosphate  (cytosol)
   Genes: PISL_RS01975
   KEGG R07281

2. 5-amino-6-(D-ribitylamino)uracil butanedionetransferase, EC 2.5.1.78
   4--1-D-Ribitylamino-5-aminouracil + 3-4-dihydroxy-2-butanone4-phosphate <-> 2 H2O + Phosphate + H+ + 6-7-Dimethyl-8--1-D-ribityllumazine  (cytosol)
   Genes: ribH [PISL_RS02830]
   KEGG R04457

3. 6,7-Dimethyl-8-(1-D-ribityl)lumazine:6,7-dimethyl-8-(1-D-ribityl)lumazine 2,3-butanediyltransferase, EC 2.5.1.9
   H+ + 2 6-7-Dimethyl-8--1-D-ribityllumazine -> Riboflavin + 4--1-D-Ribitylamino-5-aminouracil  (cytosol)
   Genes: ribC [PISL_RS09405]
   KEGG R00066

4. ATP:riboflavin 5'-phosphotransferase, EC 2.7.1.26
   ATP + Riboflavin -> ADP + FMN + H+  (cytosol)
   KEGG R00549

5. ATP:FMN adenylyltransferase, EC 2.7.7.2
   ATP + FMN -> PPi + FAD  (cytosol)
   KEGG R00161

6. 5-amino-6-(5-phosphoribitylamino)uracil:NADP+ 1'-oxidoreductase, EC 1.1.1.193
   NADP + 5-Amino-6--5-phosphoribitylaminouracil <-> NADPH + H+ + 5-Amino-6--5-phosphoribosylaminouracil  (cytosol)
   Genes: PISL_RS01970
   KEGG R03458

7. GTP 7,8-8,9-dihydrolase (diphosphate-forming), EC 3.5.4.25
   3 H2O + GTP -> PPi + Formate + 3 H+ + 2,5-Diamino-6-(5'-phosphoribosylamino)-4-pyrimidineone  (cytosol)
   KEGG R00425

8. 2,5-Diamino-6-hydroxy-4-(5-phosphoribosylamino)-pyrimidine 2-aminohydrolase, EC 3.5.4.26
   H2O + H+ + 2,5-Diamino-6-(5'-phosphoribosylamino)-4-pyrimidineone -> NH3 + 5-Amino-6--5-phosphoribosylaminouracil  (cytosol)
   Genes: PISL_RS01970
   KEGG R03459

9. pyrimidine phosphatase, EC 3.1.3.-, 3.1.3.104
   H2O + 5-Amino-6--5-phosphoribitylaminouracil -> Phosphate + 4--1-D-Ribitylamino-5-aminouracil  (cytosol)
   KEGG R07280

Genes: PISL_RS01975, ribH, ribC, PISL_RS01970

Subsystem: Riboflavin metabolism